Organism: Candidatus Naiadarchaeum limnaeum. Proteins placed by automatic annotation (unreviewed entries).

Sub-pathway: L-lysine from L-alpha-aminoadipate (Thermus route)
Step 3 of 5: [amino-group carrier protein]-6-phospho-L-2-aminoadipate reductase (EC 1.2.1.103); [amino-group carrier protein]-5-phospho-L-glutamate reductase (EC 1.2.1.106). Genes: lysY (H1016_02445, A0A832V1J2)
  [amino-group carrier protein]-C-terminal-N-(1-carboxy-5-oxopentan-1-yl)-L-glutamine + phosphate + NADP(+) = [amino-group carrier protein]-C-terminal-N-(1-carboxy-5-phosphooxy-5-oxopentan-1-yl)-L-glutamine + NADPH + H(+) [RHEA:41948]
  [amino-group carrier protein]-C-terminal-gamma-(L-glutamyl-5-semialdehyde)-L-glutamate + phosphate + NADP(+) = [amino-group carrier protein]-C-terminal-gamma-(5-phospho-L-glutamyl)-L-glutamate + NADPH + H(+) [RHEA:52668]

Pathway: L-lysine biosynthesis via AAA pathway (amino-acid biosynthesis) in Candidatus Naiadarchaeum limnaeum.
